Organism: Oryza sativa Kitaake
Source: MapMan bin assignment (PLAZA 5.0)

Component CPSF160/Yhh1 (1):
OsKitaake04g055600

Phosphatase component Ssu72 (1):
OsKitaake12g049600

Component CPSF100/Ydh1 (1):
OsKitaake09g206200

Nuclease component CPSF73-I (1):
OsKitaake03g418300

Nuclease component CPSF73-II (1):
OsKitaake09g090800

Component CPSF30/Yth1 (1):
OsKitaake06g252400

Component Fip1 (1):
OsKitaake03g321200

Component Pfs2/FY (1):
OsKitaake01g473500

Ubiquitin ligase component PQT3/MPE1 (1):
OsKitaake10g106600

Component Symplekin/Pta1 (2):
OsKitaake01g289000, OsKitaake07g284500

MapMan bin: RNA processing > RNA 3'-end processing > mRNA polyadenylation > Cleavage and Polyadenylation Specificity Factor (CPSF) complex
Identifier: 16.3.1.2
Parent bin: RNA processing > RNA 3'-end processing > mRNA polyadenylation
Child terms with annotated genes: RNA processing > RNA 3'-end processing > mRNA polyadenylation > Cleavage and Polyadenylation Specificity Factor (CPSF) complex > component CPSF160/Yhh1 (1); RNA processing > RNA 3'-end processing > mRNA polyadenylation > Cleavage and Polyadenylation Specificity Factor (CPSF) complex > phosphatase component Ssu72 (1); RNA processing > RNA 3'-end processing > mRNA polyadenylation > Cleavage and Polyadenylation Specificity Factor (CPSF) complex > component CPSF100/Ydh1 (1); RNA processing > RNA 3'-end processing > mRNA polyadenylation > Cleavage and Polyadenylation Specificity Factor (CPSF) complex > nuclease component CPSF73-I (1); RNA processing > RNA 3'-end processing > mRNA polyadenylation > Cleavage and Polyadenylation Specificity Factor (CPSF) complex > nuclease component CPSF73-II (1); RNA processing > RNA 3'-end processing > mRNA polyadenylation > Cleavage and Polyadenylation Specificity Factor (CPSF) complex > component CPSF30/Yth1 (1); RNA processing > RNA 3'-end processing > mRNA polyadenylation > Cleavage and Polyadenylation Specificity Factor (CPSF) complex > component Fip1 (1); RNA processing > RNA 3'-end processing > mRNA polyadenylation > Cleavage and Polyadenylation Specificity Factor (CPSF) complex > component Pfs2/FY (1); RNA processing > RNA 3'-end processing > mRNA polyadenylation > Cleavage and Polyadenylation Specificity Factor (CPSF) complex > ubiquitin ligase component PQT3/MPE1 (1); RNA processing > RNA 3'-end processing > mRNA polyadenylation > Cleavage and Polyadenylation Specificity Factor (CPSF) complex > component Symplekin/Pta1 (2)
